MapMan bin: Nutrient uptake > metal homeostasis > iron > long-distance iron transport
Species: Vanilla planifolia
Database: MapMan bin assignment (PLAZA 5.0)
Identifier: 25.4.2.5
Parent bin: Nutrient uptake > metal homeostasis > iron
Child terms with annotated genes: Nutrient uptake > metal homeostasis > iron > long-distance iron transport > ferric-citrate complex transporter (FRD) (6); Nutrient uptake > metal homeostasis > iron > long-distance iron transport > ferric cation chelator protein (FPN) (2); Nutrient uptake > metal homeostasis > iron > long-distance iron transport > metal chelator nicotianamine transporter (TCR) (2)

Nutrient uptake > metal homeostasis > iron > long-distance iron transport > ferric-citrate complex transporter (FRD) (6):
HPP92_025541 HPP92_007905 HPP92_006097 HPP92_024881 HPP92_025497 HPP92_021225

Nutrient uptake > metal homeostasis > iron > long-distance iron transport > ferric cation chelator protein (FPN) (2):
HPP92_012012, HPP92_012007

Nutrient uptake > metal homeostasis > iron > long-distance iron transport > metal chelator nicotianamine transporter (TCR) (2):
- HPP92_022254
- HPP92_022257
